DTDP-L-rhamnose biosynthesis in Novosphingobium pentaromativorans US6-1

Class: Carbohydrate biosynthesis. Proteins placed by automatic annotation (unreviewed entries).

Member: dTDP-4-dehydrorhamnose 3,5-epimerase (EC 5.1.3.13). Genes: NSU_4821 (G6EKF0), rfbC (NSU_pLA2028, G6ELF4)
  dTDP-4-dehydro-6-deoxy-alpha-D-glucose = dTDP-4-dehydro-beta-L-rhamnose [RHEA:16969]
Member: dTDP-4-dehydrorhamnose reductase (EC 1.1.1.133). Genes: NSU_4819 (G6EKE8), NSU_pLA2030 (G6ELF6)
  dTDP-beta-L-rhamnose + NADP(+) = dTDP-4-dehydro-beta-L-rhamnose + NADPH + H(+) [RHEA:21796]
